Selenocompound metabolism - Flavobacteriaceae bacterium AU392
KEGG pathway fbq00450
Organism: Flavobacteriaceae bacterium AU392 (Prokaryotes > Bacteria > Bacteroidota > unclassified Flavobacteriaceae)
The steps and any description are KEGG's general ones. This genome's genes are matched to them by orthology.
Class: Metabolism > Metabolism of other amino acids

Reactions:
* L-Selenocysteine => L-Alanine + Hydrogen selenide. L-Selenocysteine + Reduced acceptor <=> Hydrogen selenide + L-Alanine + Acceptor (R03599, EC 4.4.1.16). Catalysed by cysteine desulfurase / selenocysteine lyase: D1817_00780.
* Selenate => Adenylyl selenate. ATP + Selenate <=> Diphosphate + Adenylyl selenate (R04929, EC 2.7.7.4). Catalysed by sulfate adenylyltransferase subunit 1: D1817_03820; sulfate adenylyltransferase subunit 2: cysD (D1817_03815).
* L-Selenocystathionine => Selenohomocysteine. L-Selenocystathionine + H2O <=> Selenohomocysteine + Ammonia + Pyruvate (R04941, EC 4.4.1.13). Catalysed by cysteine-S-conjugate beta-lyase: D1817_02405.
* Selenohomocysteine => L-Selenomethionine. Selenohomocysteine + 5-Methyltetrahydropteroyltri-L-glutamate <=> L-Selenomethionine + Tetrahydropteroyltri-L-glutamate (R09365, EC 2.1.1.13). Catalysed by 5-methyltetrahydrofolate--homocysteine methyltransferase: D1817_03860, metH (D1817_03865).
* L-Selenomethionine => Methaneselenol. L-Selenomethionine + H2O <=> Methaneselenol + Ammonia + 2-Oxobutanoate (R04770, EC 4.4.1.11). Catalysed by methionine-gamma-lyase: D1817_07950.
* L-Selenomethionine => Selenomethionyl-tRNA(Met). ATP + L-Selenomethionine + tRNA(Met) <=> AMP + Diphosphate + Selenomethionyl-tRNA(Met) (R04773, EC 6.1.1.10). Catalysed by methionyl-tRNA synthetase: D1817_14460.
* Selenite => Hydrogen selenide. Hydrogen selenide + 3 NADP+ + 3 H2O <=> Selenite + 3 NADPH + 5 H+ (R03596, EC 1.8.1.9). Catalysed by thioredoxin reductase (NADPH): D1817_03840, trxB (D1817_06665), D1817_10575.
* Methylselenic acid => Methaneselenol. 2 NADPH + 2 H+ + Methylselenic acid <=> 2 NADP+ + 2 H2O + Methaneselenol (R09372, EC 1.8.1.9). Catalysed by thioredoxin reductase (NADPH): D1817_03840, trxB, D1817_10575.
